Prephenate biosynthesis in Pandoraea pneumonica

Class: Metabolic intermediate biosynthesis. Proteins placed by automatic annotation (unreviewed entries).

Sub-pathway: prephenate from chorismate
Step 1 of 1: chorismate mutase (EC 5.4.99.5); prephenate dehydratase (EC 4.2.1.51). Genes: pheA (PPN31114_04763, A0A5E4YVW5)
  chorismate = prephenate [RHEA:13897]
  prephenate + H(+) = 3-phenylpyruvate + CO2 + H2O [RHEA:21648]

Not placed at a step:
Other members. Genes: aroQ_2 (PPN31114_04819, A0A5E4YVM9)
